MapMan bin: Multi-process regulation
Species: Tripterygium wilfordii
Database: MapMan bin assignment (PLAZA 5.0)
Identifier: 27
Child terms with annotated genes: Multi-process regulation > circadian clock system (44); Multi-process regulation > TOR (Target Of Rapamycin) signalling (14); Multi-process regulation > UPR (Unfolded Protein Response) signalling (19); Multi-process regulation > RAM (Regulation of Ace2 and Morphogenesis) signalling (21); Multi-process regulation > ppGpp (hyperphosphorylated guanylate) signalling (3); Multi-process regulation > Programmed Cell Death (PCD) system (51); Multi-process regulation > SnRK1-kinase regulatory system (46); Multi-process regulation > Rop-GTPase regulatory system (82); Multi-process regulation > phosphatidylinositol and inositol phosphate system (96); Multi-process regulation > pyrophosphate homeostasis (12); Multi-process regulation > calcium-dependent signalling (121); Multi-process regulation > PEB protein-dependent signalling (8); Multi-process regulation > G-protein-dependent signalling (19)

Multi-process regulation > circadian clock system (44):
TWI09G0219, TWI14G0069, TWI14G0272, TWI14G1269, TWI15G0625, TWI15G1156, TWI18G0336, TWI23G0042, TWI23G0811, TWI23G0999, TWI23G1024, TWI23G1026, TWI23G1207, TWI31G0136, TWI31G0591, TWI31G0643, TWI31G0803, TWI32G0051, TWI32G0138, TWI32G0247, TWI32G0713, TWI34G0767, TWI34G0775, TWI34G1285, TWI34G1853,
TWI34G1897, TWI36G0943, TWI39G0156, TWI53G0515, TWI53G0636, TWI53G1223, TWI53G2093, TWI59G1255, TWI60G1078, TWI60G1095, TWI63G0867, TWI63G1285, TWI63G1309, TWI73G0052, TWI73G0531, TWI74G0100, TWI77G0512, TWI79G0652, TWI79G0853

Multi-process regulation > TOR (Target Of Rapamycin) signalling (14):
TWI81G1074, TWI09G0937, TWI77G0423, TWI77G0516, TWI09G0592, TWI53G1929, TWI60G1125, TWI63G1423, TWI74G0984, TWI39G0160, TWI34G0496, TWI36G0105, TWI59G1328, TWI14G0866

Multi-process regulation > UPR (Unfolded Protein Response) signalling (19):
TWI09G0372, TWI56G0036, TWI74G0015, TWI53G2142, TWI23G1038, TWI77G0499, TWI34G1287, TWI36G1535, TWI56G0684, TWI63G0275, TWI09G0074, TWI53G0617, TWI60G1300, TWI36G0160, TWI56G0455, TWI15G0877, TWI14G0219, TWI39G1272, TWI36G0521

Multi-process regulation > RAM (Regulation of Ace2 and Morphogenesis) signalling (21):
TWI63G0276, TWI73G0153, TWI75G1410, TWI60G0296, TWI36G1216, TWI60G0011, TWI75G1706, TWI53G0993, TWI63G0217, TWI32G0458, TWI34G0594, TWI73G0028, TWI36G0243, TWI32G0952, TWI63G0235, TWI63G1439, TWI63G1802, TWI12G0618, TWI56G0874, TWI75G0293, TWI53G1620

Multi-process regulation > ppGpp (hyperphosphorylated guanylate) signalling (3):
- TWI14G0472
- TWI31G1175
- TWI73G0269

Multi-process regulation > Programmed Cell Death (PCD) system (51):
- TWI14G0711
- TWI63G0238
- TWI09G0503
- TWI60G1253
- TWI09G0160
- TWI53G2111
- TWI38G0392
- TWI53G2050
- TWI79G1585
- TWI39G0111
- TWI59G0240
- TWI23G0814
- TWI23G1127
- TWI59G0926
- TWI18G0823
- TWI74G1183
- TWI15G0629
- TWI38G1819
- TWI56G1302
- TWI73G0133
- TWI36G1231
- TWI23G0711
- TWI59G0632
- TWI15G0128
- TWI14G0266
- TWI14G0064
- TWI60G0953
- TWI60G0691
- TWI74G1472
- TWI34G1745
- TWI53G1578
- TWI81G0312
- TWI38G1380
- TWI53G0717
- TWI63G0695
- TWI18G0296
- TWI63G1074
- TWI23G0370
- TWI09G1218
- TWI23G0797
- TWI38G0805
- TWI75G1796
- TWI59G0320
- TWI23G0844
- TWI73G1220
- TWI23G0492
- TWI53G2036
- TWI18G0806
- TWI12G1292
- TWI81G0959
- TWI15G0245

Multi-process regulation > SnRK1-kinase regulatory system (46):
- TWI12G1293
- TWI53G2029
- TWI31G1445
- TWI18G1386
- TWI36G1555
- TWI34G1591
- TWI75G0687
- TWI31G1287
- TWI53G0864
- TWI09G0820
- TWI34G1094
- TWI74G0243
- TWI39G0196
- TWI36G0328
- TWI14G0083
- TWI09G0050
- TWI53G1772
- TWI09G1206
- TWI81G0034
- TWI73G0337
- TWI18G0366
- TWI23G0953
- TWI75G0813
- TWI23G0400
- TWI60G1000
- TWI56G0250
- TWI63G0547
- TWI56G0164
- TWI59G1145
- TWI34G0578
- TWI34G1037
- TWI15G0626
- TWI31G0264
- TWI32G0614
- TWI15G1174
- TWI79G0587
- TWI15G1151
- TWI75G0080
- TWI63G1636
- TWI09G1469
- TWI32G0163
- TWI63G0686
- TWI79G0847
- TWI53G1639
- TWI12G0031
- TWI79G0113

Multi-process regulation > Rop-GTPase regulatory system (82):
TWI31G0917 TWI79G0208 TWI09G1101 TWI59G0823 TWI53G0844 TWI53G1740 TWI75G0285 TWI09G0605 TWI12G0822 TWI12G0338 TWI53G0978 TWI75G0575 TWI34G1054 TWI63G0184 TWI12G1262 TWI74G1188 TWI75G0305 TWI34G0153 TWI79G0698 TWI59G0717 TWI12G0629 TWI32G1347 TWI60G1460 TWI38G0607 TWI79G0235
TWI12G0068 TWI59G1462 TWI59G0415 TWI38G0758 TWI38G0161 TWI63G1307 TWI79G0474 TWI34G1082 TWI59G1129 TWI36G0037 TWI59G0681 TWI74G0368 TWI73G1104 TWI75G1750 TWI79G0205 TWI23G1022 TWI12G0227 TWI53G1458 TWI14G0819 TWI34G0905 TWI09G1216 TWI77G0282 TWI31G1473 TWI34G1881 TWI53G1545
TWI60G1659 TWI31G1142 TWI38G2211 TWI75G0608 TWI09G1264 TWI31G0586 TWI36G1649 TWI09G1322 TWI23G0136 TWI59G0390 TWI79G1672 TWI09G0779 TWI12G0211 TWI73G0920 TWI36G0545 TWI36G0918 TWI56G0779 TWI77G0173 TWI73G0312 TWI75G1395 TWI60G0393 TWI73G0217 TWI23G0552 TWI36G0398 TWI56G0007
TWI12G1229 TWI74G0905 TWI63G1770 TWI09G0606 TWI75G0103 TWI23G1221 TWI53G1402

Multi-process regulation > phosphatidylinositol and inositol phosphate system (96):
- TWI14G0645
- TWI75G1044
- TWI15G0732
- TWI31G0111
- TWI38G1488
- TWI79G1082
- TWI63G1637
- TWI75G0726
- TWI36G0476
- TWI53G1320
- TWI63G0956
- TWI53G0658
- TWI53G0613
- TWI31G0593
- TWI77G0494
- TWI56G1347
- TWI23G0907
- TWI60G0862
- TWI63G1027
- TWI12G1417
- TWI34G0570
- TWI53G2074
- TWI59G0141
- TWI59G1345
- TWI15G0713
- TWI53G0013
- TWI56G1069
- TWI38G0502
- TWI77G0562
- TWI60G1431
- TWI34G0501
- TWI77G0357
- TWI79G1334
- TWI34G0994
- TWI74G0361
- TWI53G0335
- TWI74G0779
- TWI74G0659
- TWI81G0256
- TWI12G1260
- TWI63G1286
- TWI60G0117
- TWI31G1258
- TWI53G0838
- TWI74G0058
- TWI23G0234
- TWI15G0992
- TWI23G0408
- TWI74G0687
- TWI38G0089
- TWI73G0978
- TWI79G0268
- TWI79G0073
- TWI14G1389
- TWI75G0415
- TWI18G0597
- TWI15G0544
- TWI56G0700
- TWI75G1148
- TWI73G0099
- TWI15G0215
- TWI74G1628
- TWI32G0402
- TWI74G1457
- TWI77G0076
- TWI34G0853
- TWI79G1032
- TWI15G0864
- TWI32G0660
- TWI81G0495
- TWI31G0753
- TWI15G0557
- TWI36G1782
- TWI32G0492
- TWI32G0256
- TWI32G0732
- TWI79G1713
- TWI14G0698
- TWI14G1142
- TWI77G0783
- TWI23G1089
- TWI36G0660
- TWI63G1766
- TWI60G0882
- TWI09G0984
- TWI60G0962
- TWI75G0299
- TWI74G0656
- TWI63G0714
- TWI60G0717
- TWI59G0474
- TWI75G1525
- TWI73G0044
- TWI12G0207
- TWI12G0378
- TWI38G1030

Multi-process regulation > pyrophosphate homeostasis (12):
- TWI09G0789
- TWI12G0411
- TWI14G0508
- TWI23G0433
- TWI23G1203
- TWI34G1464
- TWI53G0582
- TWI56G0266
- TWI59G1408
- TWI59G1416
- TWI63G0936
- TWI74G0524

Multi-process regulation > calcium-dependent signalling (121):
TWI74G1385, TWI81G1012, TWI32G0278, TWI60G0059, TWI63G1757, TWI14G0593, TWI53G1405, TWI53G0236, TWI73G0084, TWI15G0018, TWI34G0239, TWI34G1074, TWI53G1774, TWI15G0143, TWI38G0267, TWI77G0503, TWI79G0838, TWI77G0488, TWI59G1241, TWI75G1500, TWI31G0198, TWI09G0160, TWI38G2025, TWI75G0669, TWI15G1204,
TWI74G0076, TWI32G0297, TWI56G0757, TWI79G1640, TWI53G0039, TWI74G1348, TWI79G0422, TWI73G0627, TWI74G1588, TWI79G0332, TWI23G0448, TWI34G1820, TWI74G0993, TWI36G0075, TWI12G0256, TWI56G0937, TWI18G1108, TWI31G1308, TWI53G0133, TWI60G1653, TWI56G1434, TWI31G0713, TWI53G1610, TWI74G1401, TWI74G1511,
TWI39G0576, TWI12G0460, TWI73G0205, TWI60G1500, TWI74G1313, TWI15G1106, TWI34G1544, TWI75G0792, TWI15G1116, TWI75G0868, TWI79G1181, TWI36G0484, TWI39G0199, TWI32G0063, TWI75G0678, TWI53G2151, TWI60G1392, TWI18G1275, TWI38G1763, TWI60G0346, TWI81G0515, TWI15G0616, TWI38G0951, TWI38G1992, TWI09G0577,
TWI53G0461, TWI09G1210, TWI79G0153, TWI15G0702, TWI79G0483, TWI34G1317, TWI32G0512, TWI34G0567, TWI77G0560, TWI79G1076, TWI15G1186, TWI63G1841, TWI73G0251, TWI63G1094, TWI63G1508, TWI79G1293, TWI34G1788, TWI63G0100, TWI53G0302, TWI63G0805, TWI39G1132, TWI53G1834, TWI77G0866, TWI59G1314, TWI79G0561,
TWI15G1153, TWI34G1156, TWI53G1623, TWI63G0839, TWI81G0057, TWI77G0496, TWI38G1533, TWI31G0206, TWI75G1605, TWI74G0130, TWI32G0475, TWI63G1194, TWI53G0985, TWI38G2320, TWI60G1678, TWI12G0395, TWI34G0857, TWI09G1594, TWI31G0587, TWI38G1371, TWI81G0554

Multi-process regulation > PEB protein-dependent signalling (8):
TWI18G0924, TWI31G1201, TWI38G0106, TWI39G0677, TWI53G0743, TWI75G1383, TWI77G0628, TWI81G0942

Multi-process regulation > G-protein-dependent signalling (19):
TWI09G0544 TWI09G0814 TWI12G0017 TWI15G0508 TWI18G0883 TWI31G0251 TWI34G0129 TWI36G1063 TWI53G0111 TWI53G0837 TWI53G1421 TWI60G0715 TWI63G0400 TWI63G1012 TWI75G0117 TWI75G0614 TWI75G1195 TWI79G0562 TWI81G0438
